One subsystem of AGORA2 Eggerthella lenta DSM 15644, a genome-scale metabolic model of Eggerthella lenta DSM 15644, version 2.01: 25 reactions and 30 genes.

reaction | equation | compartment | EC | gene rule | PMID
(R)-2,3-Dihydroxy-3-methylpentanoate:NADP+ oxidoreductase | (R)-2,3-Dihydroxy-3-methylpentanoate + NADP+ <=> (R)-3-Hydroxy-3-methyl-2-oxopentanoate + H+ + NADPH | cytosol | 1.1.1.86 | (Eggerthella_lenta_DSM15644.CDS.720 or Eggerthella_lenta_DSM15644.CDS.720_CDS) or (Eggerthella_lenta_DSM15644.CDS.720 or Eggerthella_lenta_DSM15644.CDS.720_CDS) | -
(S)-2-Aceto-2-hydroxybutanoate isomerase | (S)-2-Aceto-2-hydroxybutanoate <=> (R)-3-Hydroxy-3-methyl-2-oxopentanoate | cytosol | 1.1.1.86, 5.4.99.3 | (Eggerthella_lenta_DSM15644.CDS.720_CDS or Eggerthella_lenta_DSM15644.CDS.720) or (Eggerthella_lenta_DSM15644.CDS.720_CDS or Eggerthella_lenta_DSM15644.CDS.720) | -
acyl-CoA dehydrogenase (Isobutiryl-CoA) | 2 isobutyryl-CoA(4-) + O2 => 2 2-Methylprop-2-enoyl-CoA + 2 H2O | cytosol | 1.3.8.1 | Eggerthella_lenta_DSM15644.CDS.2491_CDS or Eggerthella_lenta_DSM15644.CDS.2467 or Eggerthella_lenta_DSM15644.CDS.2491 or Eggerthella_lenta_DSM15644.CDS.2467_CDS | -
(2S)-alpha-Leucine 2,3-aminomutase | L-leucine <=> (3R)-beta-Leucine | cytosol | - | Eggerthella_lenta_DSM15644.CDS.1396_CDS or Eggerthella_lenta_DSM15644.CDS.1396 | -
dihydroxy-acid dehydratase (2,3-dihydroxy-3-methylbutanoate) | (R)-2,3-Dihydroxy-3-methylbutanoate => 3-methyl-2-oxobutanoate + H2O | cytosol | 4.2.1.9 | Eggerthella_lenta_DSM15644.CDS.723_CDS or Eggerthella_lenta_DSM15644.CDS.723 | -
3-methyl-2-oxobutanoate synthase | 3-Carboxy-3-hydroxy-4-methylpentanoate + CoA + H+ <=> 3-methyl-2-oxobutanoate + Acetyl-CoA + H2O | cytosol | 2.3.3.13, 4.1.3.12 | Eggerthella_lenta_DSM15644.CDS.2497 or Eggerthella_lenta_DSM15644.CDS.2497_CDS | -
Valine Transaminase | 2-Oxoglutarate + L-valine <=> 3-methyl-2-oxobutanoate + L-glutamate | cytosol | 2.6.1.42, 2.6.1.6 | Eggerthella_lenta_DSM15644.CDS.3344_CDS or Eggerthella_lenta_DSM15644.CDS.3344 | -
Isoleucine Transaminase | 2-Oxoglutarate + L-isoleucine <=> 3-methyl-2-oxopentanoate + L-glutamate | cytosol | 2.6.1.42 | Eggerthella_lenta_DSM15644.CDS.3344_CDS or Eggerthella_lenta_DSM15644.CDS.3344 | -
2-oxoisovalerate dehydrogenase (acylating; 3-methyl-2-oxopentanoate) | 3-methyl-2-oxopentanoate + CoA + NAD+ => 2-methylbutanoyl-CoA(4-) + CO2 + NADH | cytosol | 1.2.1.25 | - | -
(S)-2-methylbutanoyl-CoA:oxygen 2,3-oxidoreductase | 2 2-methylbutanoyl-CoA(4-) + O2 => 2 2-methylcrotonoyl-CoA(4-) + 2 H2O | cytosol | 1.3.8.1 | Eggerthella_lenta_DSM15644.CDS.2491 or Eggerthella_lenta_DSM15644.CDS.2467_CDS or Eggerthella_lenta_DSM15644.CDS.2491_CDS or Eggerthella_lenta_DSM15644.CDS.2467 | -
Leucine Transaminase | 2-Oxoglutarate + L-leucine <=> 4-methyl-2-oxopentanoate + L-glutamate | cytosol | 2.6.1.42, 2.6.1.6, 2.6.1.67 | Eggerthella_lenta_DSM15644.CDS.3344_CDS or Eggerthella_lenta_DSM15644.CDS.3344 | -
2-oxoisovalerate dehydrogenase (acylating; 4-methyl-2-oxopentaoate) | 4-methyl-2-oxopentanoate + CoA + NAD+ <=> CO2 + Isovaleryl-CoA + NADH | cytosol | 1.2.1.25 | - | -
Dihydroxy-acid dehydratase (2,3-dihydroxy-3-methylpentanoate) | (R)-2,3-Dihydroxy-3-methylpentanoate => 3-methyl-2-oxopentanoate + H2O | cytosol | 4.2.1.9 | Eggerthella_lenta_DSM15644.CDS.723_CDS or Eggerthella_lenta_DSM15644.CDS.723 | -
(2R,3S)-3-methylmalate:NAD+ oxidoreductase | D-erythro-3-Methylmalate + NAD+ => 2-Oxobutanoate + CO2 + NADH | cytosol | - | Eggerthella_lenta_DSM15644.CDS.3223 or Eggerthella_lenta_DSM15644.CDS.3223_CDS | -
(S)-2-Aceto-2-hydroxybutanoate pyruvate-lyase (carboxylating) | 2-Oxobutanoate + Hydroxy ethyl Thiamin diphosphate <=> (S)-2-Aceto-2-hydroxybutanoate + Thiamine diphosphate | cytosol | 2.2.1.6 | (Eggerthella_lenta_DSM15644.CDS.721_CDS or Eggerthella_lenta_DSM15644.CDS.721) and (Eggerthella_lenta_DSM15644.CDS.722_CDS or Eggerthella_lenta_DSM15644.CDS.722) | -
pyruvatethiamin diphosphate acetaldehydetransferase | H+ + Pyruvate + Thiamine diphosphate => CO2 + Hydroxy ethyl Thiamin diphosphate | cytosol | 2.2.1.6 | (Eggerthella_lenta_DSM15644.CDS.721 or Eggerthella_lenta_DSM15644.CDS.721_CDS) and (Eggerthella_lenta_DSM15644.CDS.722_CDS or Eggerthella_lenta_DSM15644.CDS.722) | -
2-Acetolactate pyruvate-lyase (carboxylating) | (S)-2-Acetolactate + Thiamine diphosphate <=> Hydroxy ethyl Thiamin diphosphate + Pyruvate | cytosol | 2.2.1.6 | (Eggerthella_lenta_DSM15644.CDS.721_CDS or Eggerthella_lenta_DSM15644.CDS.721) and (Eggerthella_lenta_DSM15644.CDS.722_CDS or Eggerthella_lenta_DSM15644.CDS.722) | -
3-isopropylmalate dehydrogenase (EC 1.1.1.85) | 3-Carboxy-2-hydroxy-4-methylpentanoate + NAD+ <=> 3-Carboxy-4-methyl-2-oxopentanoate + H+ + NADH | cytosol | 1.1.1.85 | (Eggerthella_lenta_DSM15644.CDS.3223 or Eggerthella_lenta_DSM15644.CDS.3223_CDS) or (Eggerthella_lenta_DSM15644.CDS.3223 or Eggerthella_lenta_DSM15644.CDS.3223_CDS) | -
2-Oxo-4-methyl-3-carboxypentanoate decarboxylation | 3-Carboxy-4-methyl-2-oxopentanoate + H+ => 4-methyl-2-oxopentanoate + CO2 | cytosol | 1.1.1.85 | Eggerthella_lenta_DSM15644.CDS.3223 or Eggerthella_lenta_DSM15644.CDS.3223_CDS | -
3-isopropylmalate dehydratase | 3-Carboxy-2-hydroxy-4-methylpentanoate <=> 2-Isopropylmaleate + H2O | cytosol | 4.2.1.33 | (Eggerthella_lenta_DSM15644.CDS.3224 or Eggerthella_lenta_DSM15644.CDS.3224_CDS) or (Eggerthella_lenta_DSM15644.CDS.3225_CDS or Eggerthella_lenta_DSM15644.CDS.3225) or ((Eggerthella_lenta_DSM15644.CDS.3224_CDS or Eggerthella_lenta_DSM15644.CDS.3224) and (Eggerthella_lenta_DSM15644.CDS.3225 or Eggerthella_lenta_DSM15644.CDS.3225_CDS)) | -
2-isopropylmalate hydratase | 2-Isopropylmaleate + H2O <=> 3-Carboxy-3-hydroxy-4-methylpentanoate | cytosol | 4.2.1.33 | (Eggerthella_lenta_DSM15644.CDS.3224 or Eggerthella_lenta_DSM15644.CDS.3224_CDS) or (Eggerthella_lenta_DSM15644.CDS.3225_CDS or Eggerthella_lenta_DSM15644.CDS.3225) or ((Eggerthella_lenta_DSM15644.CDS.3224 or Eggerthella_lenta_DSM15644.CDS.3224_CDS) and (Eggerthella_lenta_DSM15644.CDS.3225 or Eggerthella_lenta_DSM15644.CDS.3225_CDS)) | -
ketol-acid reductoisomerase (2,3-dihydroxy-3-methylbutanoate) | (R)-2,3-Dihydroxy-3-methylbutanoate + NADP+ <=> (S)-2-Acetolactate + H+ + NADPH | cytosol | 1.1.1.86 | (Eggerthella_lenta_DSM15644.CDS.720_CDS or Eggerthella_lenta_DSM15644.CDS.720) or (Eggerthella_lenta_DSM15644.CDS.720 or Eggerthella_lenta_DSM15644.CDS.720_CDS) | -
(S)-2-Acetolactate isomerase | (S)-2-Acetolactate <=> 2-Oxo-3-hydroxyisovalerate | cytosol | 5.4.99.3, 1.1.1.86 | Eggerthella_lenta_DSM15644.CDS.720_CDS or Eggerthella_lenta_DSM15644.CDS.720 | -
ketol-acid reductoisomerase (2,3-dihydroxy-3-methylbutanoate) | (R)-2,3-Dihydroxy-3-methylbutanoate + NADP+ <=> 2-Oxo-3-hydroxyisovalerate + H+ + NADPH | cytosol | 1.1.1.86 | (Eggerthella_lenta_DSM15644.CDS.720_CDS or Eggerthella_lenta_DSM15644.CDS.720) or (Eggerthella_lenta_DSM15644.CDS.720_CDS or Eggerthella_lenta_DSM15644.CDS.720) | -
(2R,3S)-2-methylmalyl-CoA hydro-lyase (2-methylfumaryl-CoA-forming) | L-erythro-3-Methylmalyl-CoA <=> H2O + H+ + Mesaconyl-CoA | cytosol | - | Eggerthella_lenta_DSM15644.CDS.2248_CDS or Eggerthella_lenta_DSM15644.CDS.2483 or Eggerthella_lenta_DSM15644.CDS.2452_CDS or Eggerthella_lenta_DSM15644.CDS.2248 or Eggerthella_lenta_DSM15644.CDS.2452 or Eggerthella_lenta_DSM15644.CDS.2483_CDS | -

Subsystem: Valine, leucine, and isoleucine metabolism